NAD(+) biosynthesis in Anoxybacteroides voinovskiense

Class: Cofactor biosynthesis. Proteins placed by automatic annotation (unreviewed entries).

Sub-pathway: iminoaspartate from L-aspartate (oxidase route)
Step 1 of 1: L-aspartate oxidase (EC 1.4.3.16). Genes: GGR02_001009 (A0A840DT87)
  L-aspartate + O2 = iminosuccinate + H2O2 [RHEA:25876]

Sub-pathway: nicotinate D-ribonucleotide from nicotinate
Step 1 of 1: nicotinate phosphoribosyltransferase (EC 6.3.4.21); nicotinate-nucleotide diphosphorylase (carboxylating) (EC 2.4.2.19). Genes: GGR02_001769 (A0A840DLT3)
  5-phospho-alpha-D-ribose 1-diphosphate + nicotinate + ATP + H2O = nicotinate beta-D-ribonucleotide + ADP + phosphate + diphosphate [RHEA:36163]
  nicotinate beta-D-ribonucleotide + CO2 + diphosphate = quinolinate + 5-phospho-alpha-D-ribose 1-diphosphate + 2 H(+) [RHEA:12733]

Sub-pathway: quinolinate from L-kynurenine
Step 2 of 3: kynureninase (EC 3.7.1.3). Genes: kynU (GGR02_000190, A0A840DH95)
  L-kynurenine + H2O = anthranilate + L-alanine + H(+) [RHEA:16813]
  3-hydroxy-L-kynurenine + H2O = 3-hydroxyanthranilate + L-alanine + H(+) [RHEA:25143]

Sub-pathway: quinolinate from iminoaspartate
Step 1 of 1: quinolinate synthase (EC 2.5.1.72). Genes: nadA (GGR02_001011, A0A840DK86)
  iminosuccinate + dihydroxyacetone phosphate = quinolinate + phosphate + 2 H2O + H(+) [RHEA:25888]

Sub-pathway: nicotinate D-ribonucleotide from quinolinate
Step 1 of 1: nicotinate-nucleotide diphosphorylase (carboxylating) (EC 2.4.2.19). Genes: GGR02_001010 (A0A840DUP5)
  nicotinate beta-D-ribonucleotide + CO2 + diphosphate = quinolinate + 5-phospho-alpha-D-ribose 1-diphosphate + 2 H(+) [RHEA:12733]

Sub-pathway: deamido-NAD(+) from nicotinate D-ribonucleotide
Step 1 of 1: nicotinate-nucleotide adenylyltransferase (EC 2.7.7.18). Genes: nadD (GGR02_001372, A0A840DL70)
  nicotinate beta-D-ribonucleotide + ATP + H(+) = deamido-NAD(+) + diphosphate [RHEA:22860]

Sub-pathway: NAD(+) from deamido-NAD(+) (ammonia route)
Step 1 of 1: NAD(+) synthase (EC 6.3.1.5). Genes: nadE (GGR02_001014, A0A840DNK3)
  deamido-NAD(+) + NH4(+) + ATP = AMP + diphosphate + NAD(+) + H(+) [RHEA:21188]
